Pathway: Porphyrin metabolism - Sneathiella marina
KEGG pathway snea00860
Organism: Sneathiella marina (Prokaryotes > Bacteria > Alphaproteobacteria > Sneathiella)
Projected from a reference pathway through KEGG orthologs, so not all of it need apply to this organism.
Class: Metabolism > Metabolism of cofactors and vitamins

Porphyrins are a group of chemical compounds with the backbone ring structure consisting of four linked pyrrole units. Metal complexes of porphyrins, as well as those of corrinoids with the one-carbon shorter ring structure, play important biological roles. They include iron-containing heme, magnesium-containing chlorophyll, nickel-containing coenzyme F430 and cobalt-containing cobamide (such as vitamin B12 coenzyme) as shown in this map.

## Cobalamin biosynthesis, cobyrinate a,c-diamide => cobalamin (module M00122, complete in this genome)
1) Cob(II)yrinate a,c diamide => Adenosyl cobyrinate a,c diamide. 2 ATP + 2 Cob(II)yrinate a,c diamide + [Reduced NADPH---hemoprotein reductase] <=> 2 Triphosphate + 2 Adenosyl cobyrinate a,c diamide + [Oxidized NADPH---hemoprotein reductase] (R12184, EC 2.5.1.17). Catalysed by cob(I)alamin adenosyltransferase: NBZ79_17870; cob(I)alamin adenosyltransferase: cobO (NBZ79_04845).
2) Adenosyl cobyrinate a,c diamide => Adenosyl cobyrinate hexaamide. Adenosyl cobyrinate a,c diamide + 4 L-Glutamine + 4 ATP + 4 H2O <=> Adenosyl cobyrinate hexaamide + 4 L-Glutamate + 4 Orthophosphate + 4 ADP (R05225, EC 6.3.5.10). Catalysed by adenosylcobyric acid synthase: NBZ79_04840.
3) Adenosyl cobyrinate hexaamide => Adenosyl cobinamide. ATP + Adenosyl cobyrinate hexaamide + (R)-1-Aminopropan-2-ol <=> ADP + Orthophosphate + Adenosyl cobinamide (R07302, EC 6.3.1.10). Catalysed by cobalamin biosynthesis protein CobC: cobD (NBZ79_04860); adenosylcobinamide-phosphate synthase: cbiB (NBZ79_04835).
4) Adenosyl cobinamide => Adenosyl cobinamide phosphate. Adenosyl cobinamide + ATP <=> Adenosyl cobinamide phosphate + ADP (R05221, EC 2.7.1.156). Catalysed by adenosylcobinamide kinase / adenosylcobinamide-phosphate guanylyltransferase: cobU (NBZ79_04780). Alternatively: Adenosyl cobinamide + GTP <=> Adenosyl cobinamide phosphate + GDP (R06558, EC 2.7.1.156). Catalysed by adenosylcobinamide kinase / adenosylcobinamide-phosphate guanylyltransferase: cobU.
Alternative to steps 3-4: Adenosyl cobyrinate hexaamide => Adenosyl cobinamide phosphate. Adenosyl cobyrinate hexaamide + D-1-Aminopropan-2-ol O-phosphate + ATP <=> Adenosyl cobinamide phosphate + ADP + Orthophosphate (R06529, EC 6.3.1.10). Catalysed by cobalamin biosynthesis protein CobC: cobD; adenosylcobinamide-phosphate synthase: cbiB.
5) Adenosyl cobinamide phosphate => Adenosine-GDP-cobinamide. Adenosyl cobinamide phosphate + GTP <=> Adenosine-GDP-cobinamide + Diphosphate (R05222, EC 2.7.7.62). Catalysed by adenosylcobinamide kinase / adenosylcobinamide-phosphate guanylyltransferase: cobU.
6) New starting compound: Dimethylbenzimidazole => N1-(5-Phospho-alpha-D-ribosyl)-5,6-dimethylbenzimidazole. Nicotinate D-ribonucleotide + Dimethylbenzimidazole <=> Nicotinate + N1-(5-Phospho-alpha-D-ribosyl)-5,6-dimethylbenzimidazole + H+ (R04148, EC 2.4.2.21). Catalysed by nicotinate-nucleotide--dimethylbenzimidazole phosphoribosyltransferase: cobT (NBZ79_16880).
7) N1-(5-Phospho-alpha-D-ribosyl)-5,6-dimethylbenzimidazole => alpha-Ribazole. N1-(5-Phospho-alpha-D-ribosyl)-5,6-dimethylbenzimidazole + H2O <=> alpha-Ribazole + Orthophosphate (R04594, EC 3.1.3.73). Catalysed by alpha-ribazole phosphatase: NBZ79_12960.
8) Adenosine-GDP-cobinamide + alpha-Ribazole => Cobamide coenzyme. Cobamide coenzyme + GMP <=> Adenosine-GDP-cobinamide + alpha-Ribazole (R05223, EC 2.7.8.26). Catalysed by adenosylcobinamide-GDP ribazoletransferase: NBZ79_04775.

## Cobalamin biosynthesis, anaerobic, uroporphyrinogen III => sirohydrochlorin => cobyrinate a,c-diamide (module M00924, partly present)
1) Uroporphyrinogen III => Precorrin 2. 2 S-Adenosyl-L-methionine + Uroporphyrinogen III <=> 2 S-Adenosyl-L-homocysteine + Precorrin 2 (R03194, EC 2.1.1.107). Catalysed by uroporphyrin-III C-methyltransferase: cobA (NBZ79_04790).
2) Precorrin 2 => Sirohydrochlorin. Reaction R03947. No gene is listed for this step.
3) Sirohydrochlorin => Cobalt-sirohydrochlorin. Sirohydrochlorin + Cobalt ion <=> Cobalt-sirohydrochlorin + 2 H+ (R05807, EC 4.99.1.3). Catalysed by sirohydrochlorin cobaltochelatase: NBZ79_04830.
4) Cobalt-sirohydrochlorin => Cobalt-factor III. Cobalt-sirohydrochlorin + S-Adenosyl-L-methionine <=> Cobalt-factor III + S-Adenosyl-L-homocysteine (R05808, EC 2.1.1.151). Catalysed by precorrin-2/cobalt-factor-2 C20-methyltransferase: cobI (NBZ79_04815).
5) Cobalt-factor III => Cobalt-precorrin 4. S-Adenosyl-L-methionine + Cobalt-factor III + Reduced acceptor <=> S-Adenosyl-L-homocysteine + Cobalt-precorrin 4 + Acceptor (R11580, EC 2.1.1.272). Catalysed by cobalt-precorrin 5A hydrolase / cobalt-factor III methyltransferase / precorrin-3B C17-methyltransferase: cobJ (NBZ79_04810).
6) Cobalt-precorrin 4 => Cobalt-precorrin 5A. Cobalt-precorrin 4 + S-Adenosyl-L-methionine <=> Cobalt-precorrin 5A + S-Adenosyl-L-homocysteine (R05810, EC 2.1.1.271). Catalysed by precorrin-4/cobalt-precorrin-4 C11-methyltransferase: cobM (NBZ79_04805).
7) Cobalt-precorrin 5A => Cobalt-precorrin 5B. Cobalt-precorrin 5A + H2O <=> Cobalt-precorrin 5B + Acetaldehyde (R07772, EC 3.7.1.12). Catalysed by cobalt-precorrin 5A hydrolase / cobalt-factor III methyltransferase / precorrin-3B C17-methyltransferase: cobJ.
8) Cobalt-precorrin 5B => Cobalt-precorrin 6. Cobalt-precorrin 5B + S-Adenosyl-L-methionine <=> Cobalt-precorrin 6 + S-Adenosyl-L-homocysteine (R07773, EC 2.1.1.195). Catalysed by cobalt-precorrin-5B (C1)-methyltransferase: NBZ79_04795.
9) Cobalt-precorrin 6 => Cobalt-dihydro-precorrin 6. Cobalt-precorrin 6 + NADH + H+ <=> Cobalt-dihydro-precorrin 6 + NAD+ (R05812, EC 1.3.1.106). Catalysed by precorrin-6A/cobalt-precorrin-6A reductase: NBZ79_04800.
10) Cobalt-dihydro-precorrin 6 => Cobalt-precorrin 7. Cobalt-dihydro-precorrin 6 + S-Adenosyl-L-methionine <=> Cobalt-precorrin 7 + S-Adenosyl-L-homocysteine + CO2 (R07774, EC 2.1.1.196). Catalysed by precorrin-6B C5,15-methyltransferase / cobalt-precorrin-6B C5,C15-methyltransferase: cbiE (NBZ79_04820).
11) Cobalt-precorrin 7 => Cobalt-precorrin 8. Cobalt-precorrin 7 + S-Adenosyl-L-methionine <=> Cobalt-precorrin 8 + S-Adenosyl-L-homocysteine (R07775, EC 2.1.1.289). Catalysed by precorrin-6B C5,15-methyltransferase / cobalt-precorrin-6B C5,C15-methyltransferase: cbiE.
12) Cobalt-precorrin 8 <=> Cobyrinate (R05814, EC 5.4.99.60). Catalysed by precorrin-8X/cobalt-precorrin-8 methylmutase: NBZ79_04825.
13) Cobyrinate => Cob(II)yrinate a,c diamide. Cobyrinate + 2 L-Glutamine + 2 ATP + 2 H2O <=> Cob(II)yrinate a,c diamide + 2 L-Glutamate + 2 ADP + 2 Orthophosphate (R05815, EC 6.3.5.11). Catalysed by cobyrinic acid a,c-diamide synthase: NBZ79_04785.

## Cobalamin biosynthesis, aerobic, uroporphyrinogen III => precorrin 2 => cobyrinate a,c-diamide (module M00925, partly present)
1) Uroporphyrinogen III => Precorrin 2. Reaction R03194 (cobA), as in step 1 of module M00924.
2) Precorrin 2 => Precorrin 3A. S-Adenosyl-L-methionine + Precorrin 2 <=> S-Adenosyl-L-homocysteine + Precorrin 3A + H+ (R03948, EC 2.1.1.130). Catalysed by precorrin-2/cobalt-factor-2 C20-methyltransferase: cobI.
3) Precorrin 3A => Precorrin 3B. Reaction R05217. No gene is listed for this step.
4) Precorrin 3B => Precorrin 4. S-Adenosyl-L-methionine + Precorrin 3B <=> S-Adenosyl-L-homocysteine + Precorrin 4 (R05180, EC 2.1.1.131). Catalysed by cobalt-precorrin 5A hydrolase / cobalt-factor III methyltransferase / precorrin-3B C17-methyltransferase: cobJ.
5) Precorrin 4 => Precorrin 5. S-Adenosyl-L-methionine + Precorrin 4 <=> S-Adenosyl-L-homocysteine + Precorrin 5 (R05181, EC 2.1.1.133). Catalysed by precorrin-4/cobalt-precorrin-4 C11-methyltransferase: cobM.
6) Precorrin 5 => Precorrin 6X. Reaction R05219. No gene is listed for this step.
7) Precorrin 6X => Precorrin 6Y. Precorrin 6Y + NADP+ <=> Precorrin 6X + NADPH + H+ (R05150, EC 1.3.1.54). Catalysed by precorrin-6A/cobalt-precorrin-6A reductase: NBZ79_04800.
8) Precorrin 6Y => Precorrin 8X. 2 S-Adenosyl-L-methionine + Precorrin 6Y <=> 2 S-Adenosyl-L-homocysteine + Precorrin 8X + CO2 (R05149, EC 2.1.1.132). Catalysed by precorrin-6B C5,15-methyltransferase / cobalt-precorrin-6B C5,C15-methyltransferase: cbiE.
9) Precorrin 8X <=> Hydrogenobyrinate (R05177, EC 5.4.99.61). Catalysed by precorrin-8X/cobalt-precorrin-8 methylmutase: NBZ79_04825.
10) Hydrogenobyrinate => Hydrogenobyrinate a,c diamide. Hydrogenobyrinate + 2 L-Glutamine + 2 ATP + 2 H2O <=> Hydrogenobyrinate a,c diamide + 2 Orthophosphate + 2 L-Glutamate + 2 ADP (R05224, EC 6.3.5.9). Catalysed by cobyrinic acid a,c-diamide synthase: NBZ79_04785.
11) Hydrogenobyrinate a,c diamide => Cob(II)yrinate a,c diamide. Hydrogenobyrinate a,c diamide + Cobalt ion + ATP + H2O <=> Cob(II)yrinate a,c diamide + Orthophosphate + ADP + H+ (R05227, EC 6.6.1.2). Catalysed by cobaltochelatase CobN: cobN (NBZ79_04850); cobaltochelatase CobS: cobS (NBZ79_03845); cobaltochelatase CobT: cobT (NBZ79_03840).

## Heme biosynthesis, plants and bacteria, glutamate => heme (module M00121, partly present)
1) L-Glutamate => L-Glutamyl-tRNA(Glu). tRNA(Glu) + L-Glutamate + ATP <=> L-Glutamyl-tRNA(Glu) + Diphosphate + AMP (R05578, EC 6.1.1.17). Catalysed by glutamyl-tRNA synthetase: gltX (NBZ79_09675), gltX (NBZ79_10430).
2) L-Glutamyl-tRNA(Glu) => (S)-4-Amino-5-oxopentanoate. Reaction R04109. No gene is listed for this step.
3) (S)-4-Amino-5-oxopentanoate => 5-Aminolevulinate. Reaction R02272. No gene is listed for this step.
4) 5-Aminolevulinate => Porphobilinogen. 2 5-Aminolevulinate <=> Porphobilinogen + 2 H2O (R00036, EC 4.2.1.24). Catalysed by porphobilinogen synthase: hemB (NBZ79_13080).
5) Porphobilinogen => Hydroxymethylbilane. 4 Porphobilinogen + H2O <=> Hydroxymethylbilane + 4 Ammonia (R00084, EC 2.5.1.61). Catalysed by hydroxymethylbilane synthase: hemC (NBZ79_19120).
6) Hydroxymethylbilane => Uroporphyrinogen III. Reaction R03165. No gene is listed for this step.
7) Uroporphyrinogen III => Coproporphyrinogen III. Uroporphyrinogen III <=> Coproporphyrinogen III + 4 CO2 (R03197, EC 4.1.1.37). Catalysed by uroporphyrinogen decarboxylase: hemE (NBZ79_00195).
8) Coproporphyrinogen III => Protoporphyrinogen IX. Coproporphyrinogen III + Oxygen <=> Protoporphyrinogen IX + 2 CO2 + 2 H2O (R03220, EC 1.3.3.3). Catalysed by coproporphyrinogen III oxidase: hemF (NBZ79_05025). Alternatively: Coproporphyrinogen III + 2 S-Adenosyl-L-methionine <=> Protoporphyrinogen IX + 2 CO2 + 2 L-Methionine + 2 5'-Deoxyadenosine (R06895, EC 1.3.98.3). Catalysed by oxygen-independent coproporphyrinogen III oxidase: hemN (NBZ79_14735).
9) Protoporphyrinogen IX => Protoporphyrin. Protoporphyrinogen IX + 3 Acceptor <=> Protoporphyrin + 3 Reduced acceptor (R12605, EC 1.3.99.-). Catalysed by protoporphyrinogen IX oxidase: hemJ (NBZ79_00205).
10) Protoporphyrin => Heme. Protoporphyrin + Fe2+ <=> Heme + 2 H+ (R00310, EC 4.98.1.1). Catalysed by protoporphyrin/coproporphyrin ferrochelatase: hemH (NBZ79_00200).

## Further reactions
Coproporphyrin III => Fe-coproporphyrin III. Fe-coproporphyrin III + 2 H+ <=> Coproporphyrin III + Fe2+ (R11329, EC 4.99.1.9). Catalysed by protoporphyrin/coproporphyrin ferrochelatase: hemH.
Glycine => 5-Aminolevulinate. Succinyl-CoA + Glycine <=> 5-Aminolevulinate + CoA + CO2 (R00830, EC 2.3.1.37). Catalysed by 5-aminolevulinate synthase: hemA (NBZ79_08000).
Cob(I)yrinate a,c diamide => Adenosyl cobyrinate a,c diamide. Cob(I)yrinate a,c diamide + ATP <=> Adenosyl cobyrinate a,c diamide + Triphosphate (R05220, EC 2.5.1.17). Catalysed by cob(I)alamin adenosyltransferase: NBZ79_17870; cob(I)alamin adenosyltransferase: cobO.
Uroporphyrinogen I => Coproporphyrinogen I. Uroporphyrinogen I <=> Coproporphyrinogen I + 4 CO2 (R04972, EC 4.1.1.37). Catalysed by uroporphyrinogen decarboxylase: hemE.
Fe2+ => Fe3+. Oxygen + 4 Fe2+ + 4 H+ <=> 4 Fe3+ + 2 H2O (R00078, EC 1.16.3.1). Catalysed by bacterioferritin: bfr (NBZ79_14955).
Heme => Heme O. Heme + H2O + trans,trans-Farnesyl diphosphate <=> Heme O + Diphosphate (R07411, EC 2.5.1.141). Catalysed by heme o synthase: cyoE (NBZ79_04130).
Heme O => Heme A. Heme O + H2O + 2 Acceptor <=> Heme A + 2 Reduced acceptor (R07412, EC 1.17.99.9). Catalysed by heme a synthase: NBZ79_12820.
Heme => Biliverdin-IX-delta + Fe2+. Heme + 3 Reduced acceptor + 3 Oxygen <=> Biliverdin-IX-delta + CO + Fe2+ + 3 Acceptor + 3 H2O (R11816, EC 1.14.99.58). Catalysed by heme oxygenase (biliverdin-IX-beta and delta-forming): NBZ79_19465.
Heme => Biliverdin-IX-beta + Fe2+. Heme + 3 Reduced acceptor + 3 Oxygen <=> Biliverdin-IX-beta + CO + Fe2+ + 3 Acceptor + 3 H2O (R11817, EC 1.14.99.58). Catalysed by heme oxygenase (biliverdin-IX-beta and delta-forming): NBZ79_19465.
Cob(I)alamin => Cobamide coenzyme. ATP + Cob(I)alamin <=> Triphosphate + Cobamide coenzyme (R01492, EC 2.5.1.17). Catalysed by cob(I)alamin adenosyltransferase: NBZ79_17870; cob(I)alamin adenosyltransferase: cobO.
Cobinamide => Adenosyl cobinamide. ATP + Cobinamide <=> Triphosphate + Adenosyl cobinamide (R07268, EC 2.5.1.17). Catalysed by cob(I)alamin adenosyltransferase: NBZ79_17870; cob(I)alamin adenosyltransferase: cobO.

## Compounds on the reference map, across all species
L-Glutamate; Heme; Glycine; L-Threonine; Cobamide coenzyme; 5-Aminolevulinate; Bilirubin; Biliverdin; Cytochrome c; Cob(II)alamin; Siroheme; Cob(I)alamin; Porphobilinogen; Aquacob(III)alamin; Hydroxymethylbilane; Uroporphyrinogen III; Protoporphyrinogen IX; Hemoglobin; Chlorophyllide; Protoporphyrin; Precorrin 2; Uroporphyrin III; 4,5-Dioxopentanoate; Cyanocobalamin; Protochlorophyllide; L-Glutamyl-tRNA(Glu); Transferrin[Fe(II)]2; Dimethylbenzimidazole; Transferrin[Fe(III)]2; (R)-1-Aminopropan-2-ol; Coproporphyrinogen III; Aminoimidazole ribotide; Magnesium protoporphyrin; (S)-4-Amino-5-oxopentanoate; D-1-Aminopropan-2-ol O-phosphate; Magnesium protoporphyrin monomethyl ester; N1-(5-Phospho-alpha-D-ribosyl)-5,6-dimethylbenzimidazole; Chlorophyll a; Chlorophyll b; Uroporphyrinogen I; Uroporphyrin I; Coproporphyrinogen I; Coproporphyrin I; Coproporphyrin III; Precorrin 3A; Cobyrinate; Cobinamide; alpha-Ribazole; Coenzyme F430; Sirohydrochlorin; Apoferritin; Apotransferrin; Oxyhemoglobin; Myoglobin; Cytochrome a; Catalase; Peroxidase; (3Z)-Phycocyanobilin; Bilirubin beta-diglucuronide; L-Urobilinogen; I-Urobilinogen; D-Urobilinogen; L-Urobilin; Urobilin; D-Urobilin; Pheophytin a; Bacteriopheophytin; (3Z)-Phycoerythrobilin; (3Z)-Phytochromobilin; Precorrin 6Y; Precorrin 6X; Hydrogenobyrinate; Precorrin 3B; Precorrin 4; Precorrin 8X; Precorrin 5; Hydrogenobyrinate a,c diamide; Cob(II)yrinate a,c diamide; Cob(I)yrinate a,c diamide; Adenosyl cobyrinate a,c diamide; Adenosyl cobyrinate hexaamide; Adenosyl cobinamide; Adenosyl cobinamide phosphate; Adenosine-GDP-cobinamide; Bacteriochlorophyll a; Bacteriochlorophyll b; Cobalt-sirohydrochlorin; Cobalt-precorrin 4; Cobalt-precorrin 6; Cobalt-dihydro-precorrin 6; Cobalt-precorrin 8; 15,16-Dihydrobiliverdin; 13(1)-Hydroxy-magnesium-protoporphyrin IX 13-monomethyl ester; 13(1)-Oxo-magnesium-protoporphyrin IX 13-monomethyl ester; Divinylprotochlorophyllide; Divinyl chlorophyllide a; Divinylchlorophyll a; Zn-Bacteriochlorophyll a; L-Threonine O-3-phosphate; Fe2+; Fe3+; Heme A; Heme O; Cobalt-precorrin 5A; Cobalt-precorrin 5B; Cobalt-precorrin 7; 7(1)-Hydroxychlorophyllide a; Chlorophyllide b; Cobalt-factor III; Pheophorbide a; Red chlorophyll catabolite; Pyropheophorbide a; Primary fluorescent chlorophyll catabolite; 7(1)-Hydroxychlorophyll a; 3-Vinylbacteriochlorophyllide a; 3-Hydroxyethylbacteriochlorophyllide a; 3-Hydroxyethylchlorophyllide a; Bacteriochlorophyllide a; Bacteriochlorophyllide b; 8-Ethyl-12-methyl-3-vinylbacteriochlorophyllide d; Bacteriochlorophyllide d; Bacteriochlorophyllide c; Bacteriochlorophyll d; Bacteriochlorophyll c; Ferritin; 5-Oxo-delta-bilirubin; Geranylgeranyl bacteriochlorophyllide a; Fe-coproporphyrin III; 8,12-Diethyl-3-vinylbacteriochlorophyllide d; 12-Ethyl-8-propyl-3-vinylbacteriochlorophyllide d; 12-Ethyl-8-isobutyl-3-vinylbacteriochlorophyllide d; 8-Ethyl-12-methylbacteriochlorophyllide d; 8,12-Diethylbacteriochlorophyllide d; 12-Ethyl-8-propylbacteriochlorophyllide d; 12-Ethyl-8-isobutylbacteriochlorophyllide d; Geranylgeranyl bacteriochlorophyllide b; Nickel-sirohydrochlorin; Nickel-sirohydrochlorin a,c-diamide; 15,17(3)-Seco-F430-17(3)-acid; Bacteriochlorophyllide e; Biliverdin-IX-delta; Biliverdin-IX-beta; 5-Hydroxybenzimidazole; 12,18-Didecarboxysiroheme; Dihydro-heme d1; Heme d1; 5-Methoxybenzimidazole; 5-Methoxy-6-methylbenzimidazole

## Modules complete in this genome
Cobalamin biosynthesis, cobyrinate a,c-diamide => cobalamin (M00122)

## Related pathways
Purine metabolism; Alanine, aspartate and glutamate metabolism; Glycine, serine and threonine metabolism; Riboflavin metabolism
